L-lysine degradation via saccharopine pathway in Notoacmeibacter ruber

Class: Amino-acid degradation. Proteins placed by automatic annotation (unreviewed entries).

Sub-pathway: glutaryl-CoA from L-lysine
Step 6 of 6: dihydrolipoyllysine-residue succinyltransferase (EC 2.3.1.61). Genes: odhB (D8780_13390, A0A3L7JEH9)
  N(6)-[(R)-dihydrolipoyl]-L-lysyl-[protein] + succinyl-CoA = N(6)-[(R)-S(8)-succinyldihydrolipoyl]-L-lysyl-[protein] + CoA [RHEA:15213]
